NAD(+) biosynthesis in Polaribacter aestuariivivens

Class: Cofactor biosynthesis. Proteins placed by automatic annotation (unreviewed entries).

Sub-pathway: quinolinate from L-kynurenine
Step 1 of 3: kynurenine 3-monooxygenase (EC 1.14.13.9). Genes: kmo (FDT66_09895, A0A5S3N289)
  L-kynurenine + NADPH + O2 + H(+) = 3-hydroxy-L-kynurenine + NADP(+) + H2O [RHEA:20545]
Step 2 of 3: kynureninase (EC 3.7.1.3). Genes: kynU (FDT66_09900, A0A5S3N7T1)
  L-kynurenine + H2O = anthranilate + L-alanine + H(+) [RHEA:16813]
  3-hydroxy-L-kynurenine + H2O = 3-hydroxyanthranilate + L-alanine + H(+) [RHEA:25143]

Sub-pathway: nicotinate D-ribonucleotide from quinolinate
Step 1 of 1: nicotinate-nucleotide diphosphorylase (carboxylating) (EC 2.4.2.19). Genes: nadC (FDT66_05780, A0A5S3N822)
  nicotinate beta-D-ribonucleotide + CO2 + diphosphate = quinolinate + 5-phospho-alpha-D-ribose 1-diphosphate + 2 H(+) [RHEA:12733]

Sub-pathway: deamido-NAD(+) from nicotinate D-ribonucleotide
Step 1 of 1: nicotinate-nucleotide adenylyltransferase (EC 2.7.7.18). Genes: nadD (FDT66_07720, A0A5S3N6N9)
  nicotinate beta-D-ribonucleotide + ATP + H(+) = deamido-NAD(+) + diphosphate [RHEA:22860]

Sub-pathway: NAD(+) from deamido-NAD(+) (ammonia route)
Step 1 of 1: NAD(+) synthase (EC 6.3.1.5). Genes: nadE (FDT66_11005, A0A5S3N2W3)
  deamido-NAD(+) + NH4(+) + ATP = AMP + diphosphate + NAD(+) + H(+) [RHEA:21188]
